Path2Models BMID000000140487: Amino sugar and nucleotide sugar metabolism
Organism: Chlamydomonas reinhardtii
36 reactions and 27 genes.
The model assigns no subsystems; reactions are grouped by the KEGG pathway of their KEGG reaction, so a group may be only a fragment of its pathway. Arrows are two-way because the pipeline did not curate directions.

1. ATP:D-galactose 1-phosphotransferase (MNXR32659_i), EC 2.7.1.6
   H(+) + alpha-D-galactose 1-phosphate(2-) + ADP <=> ATP + D-galactopyranose  (intracellular)
   Genes: CHLRE_17g732300v5

2. UDP-glucuronate 4-epimerase (MNXR5459_i), EC 5.1.3.6
   UDP-alpha-D-galacturonate <=> UDP-alpha-D-glucuronate(3-)  (intracellular)
   Genes: CHLRE_06g278143v5

3. UDP-glucose:NAD+ 6-oxidoreductase (MNXR24865_i), EC 1.1.1.22
   H2O + UDP-D-glucose(2-) + 2 NAD(+) <=> 3 H(+) + 2 NADH(2-) + UDP-alpha-D-glucuronate(3-)  (intracellular)
   Genes: CHLRE_06g278185v5 or CHLRE_07g357200v5

4. NADH:ferricytochrome-b5 oxidoreductase (MNXR14528_i), EC 1.6.2.2
   2 ferrocytochrome b5 + NAD(+) <=> NADH(2-) + 2 ferricytochrome b5  (intracellular)
   Genes: CHLRE_03g145547v5

5. UTP:1-phospho-alpha-D-glucuronate uridylyltransferase (MNXR5746_i), EC 2.7.7.44, 2.7.7.64
   H(+) + diphosphate(3-) + UDP-alpha-D-glucuronate(3-) <=> H(+) + 1-phosphonato-alpha-D-glucuronate(3-) + UTP (3-)  (intracellular)
   Genes: CHLRE_14g621751v5

6. ATP:D-glucuronate 1-phosphotransferase (MNXR5911_i), EC 2.7.1.43
   H(+) + 1-phosphonato-alpha-D-glucuronate(3-) + ADP <=> D-glucopyranuronate + ATP  (intracellular)
   Genes: CHLRE_02g107600v5

7. UTP:alpha-D-glucose-1-phosphate uridylyltransferase (MNXR37123_i), EC 2.7.7.9
   H(+) + diphosphate(3-) + UDP-D-glucose(2-) <=> H(+) + UTP (3-) + alpha-D-glucose 1-phosphate(2-)  (intracellular)
   Genes: CHLRE_04g229700v5

8. alpha-D-Glucose 1-phosphate 1,6-phosphomutase (MNXR34277_i), EC 5.4.2.10, 5.4.2.2, 5.4.2.5, 5.4.2.6, 5.4.2.8
   alpha-D-glucose 6-phosphate(2-) <=> alpha-D-glucose 1-phosphate(2-)  (intracellular)
   Genes: CHLRE_01g012600v5 or CHLRE_06g278210v5

9. ATP:alpha-D-glucose-1-phosphate adenylyltransferase (MNXR33815_i), EC 2.7.7.27
   H(+) + ATP + alpha-D-glucose 1-phosphate(2-) <=> diphosphate(3-) + ADP-D-glucose  (intracellular)
   Genes: CHLRE_03g188250v5 or CHLRE_13g567950v5

10. GTP:alpha-D-mannose-1-phosphate guanylyltransferase (MNXR3412_i), EC 2.7.7.13
   H(+) + GTP + alpha-D-mannose 1-phosphate(2-) <=> diphosphate(3-) + GDP-alpha-D-mannose  (intracellular)
   Genes: CHLRE_16g672800v5

11. GDP-mannose 3,5-epimerase (MNXR6547_i), EC 5.1.3.18
   GDP-alpha-D-mannose <=> GDP-beta-L-galactose  (intracellular)
   Genes: CHLRE_01g019250v5

12. R07672 (MNXR17455_i), EC 5.1.3.-, 5.1.3.18
   GDP-alpha-D-mannose <=> GDP-L-gulose  (intracellular)
   Genes: CHLRE_01g019250v5

13. GDP:D-mannose-1-phosphate guanylyltransferase (MNXR55693_i), EC 2.7.7.22
   H(+) + GDP-alpha-D-mannose + phosphate <=> H(+) + GDP(2-) + alpha-D-mannose 1-phosphate(2-)  (intracellular)
   Genes: CHLRE_16g672800v5

14. D-mannose 6-phosphate 1,6-phosphomutase (MNXR4351_i), EC 5.4.2.8
   alpha-D-mannose 1-phosphate(2-) <=> D-mannopyranose 6-phosphate(2-)  (intracellular)
   Genes: CHLRE_14g626900v5

15. ATP:D-mannose 6-phosphotransferase (MNXR2949_i), EC 2.7.1.1, 2.7.1.7
   H(+) + D-mannopyranose 6-phosphate(2-) + ADP <=> D-mannopyranose + ATP  (intracellular)
   Genes: CHLRE_02g117500v5

16. Protein-N(pai)-phosphohistidine:sugar N(pai)-phosphotransferase (MNXR15097_i), EC 2.7.1.69
   2 H(+) + D-mannopyranose 6-phosphate(2-) + Protein histidine <=> D-mannopyranose + Protein N(pi)-phospho-L-histidine  (intracellular)
   Genes: CHLRE_02g117500v5

17. D-mannose-6-phosphate aldose-ketose-isomerase (MNXR35641_i), EC 5.3.1.8
   beta-D-fructofuranose 6-phosphate(2-) <=> D-mannopyranose 6-phosphate(2-)  (intracellular)
   Genes: CHLRE_02g147650v5

18. UTP:N-acetyl-alpha-D-glucosamine-1-phosphate uridylyltransferase (MNXR5200_i), EC 2.7.7.23
   H(+) + diphosphate(3-) + UDP-N-acetyl-alpha-D-glucosamine(2-) <=> H(+) + UTP (3-) + N-acetyl-alpha-D-glucosamine 1-phosphate(2-)  (intracellular)
   Genes: CHLRE_07g345300v5

19. N-Acetyl-D-glucosamine 1-phosphate 1,6-phosphomutase (MNXR377_i), EC 5.4.2.3
   N-acetyl-D-glucosamine 6-phosphate <=> N-acetyl-alpha-D-glucosamine 1-phosphate(2-)  (intracellular)
   Genes: CHLRE_08g379700v5

20. UTP:beta-L-arabinose-1-phosphate uridylyltransferase (MNXR15229_i), EC 2.7.7.37, 2.7.7.64
   H(+) + diphosphate(3-) + UDP-L-arabinose(2-) <=> H(+) + UTP (3-) + beta-L-arabinose 1-phosphate(2-)  (intracellular)
   Genes: CHLRE_14g621751v5

21. acetyl-CoA:D-glucosamine-6-phosphate N-acetyltransferase (MNXR375_i), EC 2.3.1.4
   H(+) + CoA + N-acetyl-D-glucosamine 6-phosphate <=> acetyl-CoA(4-) + 2-ammonio-2-deoxy-D-glucopyranose 6-phosphate(1-)  (intracellular)
   Genes: CHLRE_12g560200v5

22. L-glutamine:D-fructose-6-phosphate isomerase (deaminating) (MNXR37162_i), EC 2.6.1.16
   L-glutamine zwitterion + beta-D-fructofuranose 6-phosphate(2-) <=> 2-ammonio-2-deoxy-D-glucopyranose 6-phosphate(1-) + L-glutamate  (intracellular)
   Genes: CHLRE_08g375500v5

23. ATP:D-glucosamine 6-phosphotransferase (MNXR2948_i), EC 2.7.1.1, 2.7.1.59, 2.7.1.8
   H(+) + 2-ammonio-2-deoxy-D-glucopyranose 6-phosphate(1-) + ADP <=> ATP + 2-ammonio-2-deoxy-D-glucopyranose  (intracellular)
   Genes: CHLRE_02g117500v5

24. D-glucosamine-6-phosphate aminohydrolase (ketol isomerizing) (MNXR37125_i), EC 3.5.99.6
   H2O + 2-ammonio-2-deoxy-D-glucopyranose 6-phosphate(1-) <=> NH4(+) + beta-D-fructofuranose 6-phosphate(2-)  (intracellular)
   Genes: CHLRE_08g375500v5

25. alpha-D-Glucose 6-phosphate ketol-isomerase (MNXR35757_i), EC 5.3.1.9
   beta-D-fructofuranose 6-phosphate(2-) <=> alpha-D-glucose 6-phosphate(2-)  (intracellular)
   Genes: CHLRE_03g175400v5

26. ATP:alpha-D-glucose 6-phosphotransferase (MNXR14890_i), EC 2.7.1.1, 2.7.1.2
   H(+) + alpha-D-glucose 6-phosphate(2-) + ADP <=> ATP + alpha-D-glucose  (intracellular)
   Genes: CHLRE_02g117500v5

27. Polyphosphate:D-glucose 6-phosphotransferase (MNXR14977_i), EC 2.7.1.63
   an oligophosphate + alpha-D-glucose <=> an oligophosphate + alpha-D-glucose 6-phosphate(2-)  (intracellular)
   Genes: CHLRE_02g117500v5

28. ATP:D-fructose 6-phosphotransferase (MNXR35952_i), EC 2.7.1.1, 2.7.1.4
   H(+) + ADP + beta-D-fructofuranose 6-phosphate(2-) <=> beta-D-fructofuranose + ATP  (intracellular)
   Genes: CHLRE_02g117500v5

29. N-Acetyl-D-glucosamine-6-phosphate amidohydrolase (MNXR542_i), EC 3.5.1.25
   H2O + N-acetyl-D-glucosamine 6-phosphate <=> acetate + 2-ammonio-2-deoxy-D-glucopyranose 6-phosphate(1-)  (intracellular)
   Genes: CHLRE_12g560200v5

30. UDP-6-sulfo-6-deoxyglucose sulfohydrolase (MNXR56706_i), EC 3.13.1.1
   H2O + UDP-alpha-D-6-sulfoquinovose <=> UDP-D-glucose(2-) + HSO(3)(-)  (intracellular)
   Genes: CHLRE_16g656400v5

31. UDP-glucose 4-epimerase (MNXR55998_i), EC 5.1.3.2
   UDP-D-glucose(2-) <=> UDP-alpha-D-galactose  (intracellular)
   Genes: CHLRE_04g214502v5

32. UDP-glucose 4,6-hydro-lyase (UDP-4-dehydro-6-deoxy-D-glucose-forming) (MNXR24858_i), EC 4.2.1.76
   H2O + UDP-4-dehydro-6-deoxy-D-glucose(2-) <=> UDP-D-glucose(2-)  (intracellular)
   Genes: CHLRE_02g083800v5

33. UDP-L-rhamnose:NADP+ 4-oxidoreductase (3,5-epimerizing) (MNXR15477_i), EC 1.1.1.-
   H(+) + UDP-4-dehydro-6-deoxy-D-glucose(2-) + NADPH <=> NADP(+) + UDP-L-rhamnose(2-)  (intracellular)
   Genes: CHLRE_09g387171v5

34. UDP-4-dehydro-6-deoxy-glucose 3,5-epimerase (MNXR60887_i), EC 1.1.1.-, 5.1.3.-
   UDP-4-dehydro-6-deoxy-D-glucose(2-) <=> UDP-4-dehydro-6-deoxy-D-glucose(2-)  (intracellular)
   Genes: CHLRE_09g387171v5

35. [1,4-(N-Acetyl-beta-D-glucosaminyl)]n glycanohydrolase (MNXR35709_i), EC 3.2.1.14
   H2O + chitin <=> N-acetyl-D-glucosaminide + chitin  (intracellular)
   Genes: CHLRE_07g317250v5

36. D-Mannitol:NAD+ 2-oxidoreductase (MNXR35573_i), EC 3.2.1.14
   H2O + chitin <=> N-acetyl-D-glucosamine + chitin  (intracellular)
   Genes: CHLRE_07g317250v5

Genes: CHLRE_03g175400v5, CHLRE_01g012600v5, CHLRE_06g278210v5, CHLRE_02g117500v5, CHLRE_04g229700v5, CHLRE_06g278185v5, CHLRE_07g357200v5, CHLRE_02g107600v5, CHLRE_14g621751v5, CHLRE_02g147650v5, CHLRE_14g626900v5, CHLRE_16g672800v5, CHLRE_04g214502v5, CHLRE_17g732300v5, CHLRE_01g019250v5, CHLRE_08g375500v5, CHLRE_06g278143v5, CHLRE_03g188250v5, CHLRE_13g567950v5, CHLRE_09g387171v5, CHLRE_08g379700v5, CHLRE_07g345300v5, CHLRE_02g083800v5, CHLRE_12g560200v5, CHLRE_16g656400v5, CHLRE_03g145547v5, CHLRE_07g317250v5